Pathway: Pyrimidine metabolism - Campylobacter porcelli
KEGG pathway camy00240
Organism: Campylobacter porcelli (Prokaryotes > Bacteria > Campylobacterota > Campylobacter)
Projected from a reference pathway through KEGG orthologs, so not all of it need apply to this organism.
Class: Metabolism > Nucleotide metabolism

[Pyrimidine ribonucleotide biosynthesis, UMP => UDP/UTP,CDP/CTP (module M00052, complete in this genome)]
(1) UMP <=> UDP. ATP + UMP <=> ADP + UDP (R00158, EC 2.7.4.22). Catalysed by uridylate kinase: pyrH (CSUIS_0706).
(2) UDP <=> UTP. ATP + UDP <=> ADP + UTP (R00156, EC 2.7.4.6). Catalysed by nucleoside-diphosphate kinase: ndk (CSUIS_1412).
(3) UTP => CTP. ATP + UTP + Ammonia <=> ADP + Orthophosphate + CTP (R00571, EC 6.3.4.2). Catalysed by CTP synthase: pyrG (CSUIS_1485). Alternatively: ATP + UTP + L-Glutamine + H2O <=> ADP + Orthophosphate + CTP + L-Glutamate (R00573, EC 6.3.4.2). Catalysed by CTP synthase: pyrG.
(4) CTP <=> CDP. ATP + CDP <=> ADP + CTP (R00570, EC 2.7.4.6). Catalysed by nucleoside-diphosphate kinase: ndk.

[Deoxyribonucleotide biosynthesis, ADP/GDP/CDP/UDP => dATP/dGTP/dCTP/dUTP (module M00053, complete in this genome)]
(1) ADP => dADP. dADP + Thioredoxin disulfide + H2O <=> Thioredoxin + ADP (R02017, EC 1.17.4.1). Catalysed by ribonucleoside-diphosphate reductase alpha chain: nrdA (CSUIS_1665); ribonucleoside-diphosphate reductase beta chain: nrdB (CSUIS_1636).
(2) dADP => dATP. ATP + dADP <=> ADP + dATP (R01137, EC 2.7.4.6). Catalysed by nucleoside-diphosphate kinase: ndk.
(3) New starting compound: GDP => dGDP. dGDP + Thioredoxin disulfide + H2O <=> GDP + Thioredoxin (R02019, EC 1.17.4.1). Catalysed by ribonucleoside-diphosphate reductase alpha chain: nrdA; ribonucleoside-diphosphate reductase beta chain: nrdB.
(4) dGDP => dGTP. ATP + dGDP <=> ADP + dGTP (R01857, EC 2.7.4.6). Catalysed by nucleoside-diphosphate kinase: ndk.
(5) New starting compound: CDP => dCDP. dCDP + Thioredoxin disulfide + H2O <=> Thioredoxin + CDP (R02024, EC 1.17.4.1). Catalysed by ribonucleoside-diphosphate reductase alpha chain: nrdA; ribonucleoside-diphosphate reductase beta chain: nrdB.
(6) dCDP <=> dCTP. ATP + dCDP <=> ADP + dCTP (R02326, EC 2.7.4.6). Catalysed by nucleoside-diphosphate kinase: ndk.
(7) New starting compound: UDP => dUDP. dUDP + Thioredoxin disulfide + H2O <=> Thioredoxin + UDP (R02018, EC 1.17.4.1). Catalysed by ribonucleoside-diphosphate reductase alpha chain: nrdA; ribonucleoside-diphosphate reductase beta chain: nrdB.
(8) dUDP <=> dUTP. ATP + dUDP <=> ADP + dUTP (R02331, EC 2.7.4.6). Catalysed by nucleoside-diphosphate kinase: ndk.

[De novo pyrimidine biosynthesis, glutamine (+ PRPP) => UMP (module M00051, partly present)]
(1) L-Glutamine => Carbamoyl phosphate. 2 ATP + L-Glutamine + HCO3- + H2O <=> 2 ADP + Orthophosphate + L-Glutamate + Carbamoyl phosphate (R00575, EC 6.3.5.5). Catalysed by carbamoyl-phosphate synthase large subunit: carB (CSUIS_0228); carbamoyl-phosphate synthase small subunit: carA (CSUIS_0408).
(2) Carbamoyl phosphate => N-Carbamoyl-L-aspartate. Carbamoyl phosphate + L-Aspartate <=> Orthophosphate + N-Carbamoyl-L-aspartate (R01397, EC 2.1.3.2). Catalysed by aspartate carbamoyltransferase catalytic subunit: pyrB (CSUIS_0249).
(3) N-Carbamoyl-L-aspartate <=> (S)-Dihydroorotate. (S)-Dihydroorotate + H2O <=> N-Carbamoyl-L-aspartate (R01993, EC 3.5.2.3). Catalysed by dihydroorotase: pyrC2 (CSUIS_0248).
(4) (S)-Dihydroorotate <=> Orotate. (S)-Dihydroorotate + Quinone <=> Orotate + Hydroquinone (R01868, EC 1.3.5.2). Catalysed by dihydroorotate dehydrogenase: pyrD (CSUIS_0944).
(5) Orotate + 5-Phospho-alpha-D-ribose 1-diphosphate <=> Orotidine 5'-phosphate. Orotidine 5'-phosphate + Diphosphate <=> Orotate + 5-Phospho-alpha-D-ribose 1-diphosphate (R01870, EC 2.4.2.10). Catalysed by orotate phosphoribosyltransferase: pyrE (CSUIS_0148).
(6) Orotidine 5'-phosphate => UMP. Orotidine 5'-phosphate <=> UMP + CO2 (R00965, EC 4.1.1.23). Catalysed by orotidine-5'-phosphate decarboxylase: pyrF (CSUIS_0433).

[Pyrimidine deoxyribonucleotide biosynthesis, UDP => dTTP (module M00938, partly present)]
(1) UDP => dUDP. Reaction R02018 (nrdA, nrdB), as in step 7 of module M00053.
(2) dUDP <=> dUTP. Reaction R02331 (ndk), as in step 8 of module M00053.
(3) dUTP => dUMP. Reaction R02100. No gene is listed for this step.
(4) dUMP => dTMP. 5,10-Methylenetetrahydrofolate + dUMP + NADPH + H+ <=> Tetrahydrofolate + dTMP + NADP+ (R06613, EC 2.1.1.148). Catalysed by thymidylate synthase (FAD): thyX (CSUIS_1497).
(5) dTMP => dTDP. ATP + dTMP <=> ADP + dTDP (R02094, EC 2.7.4.9). Catalysed by dTMP kinase: tmk (CSUIS_0742).
(6) dTDP <=> dTTP. ATP + dTDP <=> ADP + dTTP (R02093, EC 2.7.4.6). Catalysed by nucleoside-diphosphate kinase: ndk.

[Further reactions]
  3-Oxopropanoate => 3-Hydroxypropanoate. 3-Hydroxypropanoate + NADP+ <=> 3-Oxopropanoate + NADPH + H+ (R09289, EC 1.1.1.-). Catalysed by 3-hydroxy acid dehydrogenase / malonic semialdehyde reductase: CSUIS_0873.
  UMP => Uridine. UMP + H2O <=> Uridine + Orthophosphate (R00963, EC 3.1.3.5). Catalysed by 5'/3'-nucleotidase: surE (CSUIS_0233).
  dUMP => dUDP. ATP + dUMP <=> ADP + dUDP (R02098, EC 2.7.4.9). Catalysed by dTMP kinase: tmk.
  dUMP => Deoxyuridine. dUMP + H2O <=> Deoxyuridine + Orthophosphate (R02102, EC 3.1.3.5). Catalysed by 5'/3'-nucleotidase: surE.
  dTMP => Thymidine. dTMP + H2O <=> Thymidine + Orthophosphate (R01569, EC 3.1.3.5). Catalysed by 5'/3'-nucleotidase: surE.
  dTTP => dTMP. dTTP + H2O <=> dTMP + Diphosphate (R11323, EC 3.6.1.-). Catalysed by nucleoside triphosphate pyrophosphatase: maf (CSUIS_0325).
  UTP => UMP. UTP + H2O <=> UMP + Diphosphate (R00662, EC 3.6.1.-). Catalysed by nucleoside triphosphate pyrophosphatase: maf.
  CTP => CMP. CTP + H2O <=> CMP + Diphosphate (R00515, EC 3.6.1.-). Catalysed by nucleoside triphosphate pyrophosphatase: maf.
  CMP => Cytidine. CMP + H2O <=> Cytidine + Orthophosphate (R00511, EC 3.1.3.5). Catalysed by 5'/3'-nucleotidase: surE.
  dCMP => Deoxycytidine. dCMP + H2O <=> Deoxycytidine + Orthophosphate (R01664, EC 3.1.3.5). Catalysed by 5'/3'-nucleotidase: surE.
  2'-Deoxy-5-hydroxymethylcytidine-5'-diphosphate => 2'-Deoxy-5-hydroxymethylcytidine-5'-triphosphate. 2'-Deoxy-5-hydroxymethylcytidine-5'-diphosphate + ATP <=> 2'-Deoxy-5-hydroxymethylcytidine-5'-triphosphate + ADP (R00139, EC 2.7.4.6). Catalysed by nucleoside-diphosphate kinase: ndk.
  dCTP => dUTP. dCTP + H2O <=> dUTP + Ammonia (R02325, EC 3.5.4.13). Catalysed by dCTP deaminase: dcd (CSUIS_0258).
  3'-UMP => Uridine. 3'-UMP + H2O <=> Uridine + Orthophosphate (R01877, EC 3.1.3.6). Catalysed by 5'/3'-nucleotidase: surE.
  3'-CMP => Cytidine. 3'-CMP + H2O <=> Cytidine + Orthophosphate (R02370, EC 3.1.3.6). Catalysed by 5'/3'-nucleotidase: surE.

[Modules complete in this genome]
  Pyrimidine ribonucleotide biosynthesis, UMP => UDP/UTP,CDP/CTP (M00052)
  Deoxyribonucleotide biosynthesis, ADP/GDP/CDP/UDP => dATP/dGTP/dCTP/dUTP (M00053)
